Polypeptide chain elongation in Duncaniella freteri

Class: Protein biosynthesis. Proteins placed by automatic annotation (unreviewed entries).

Other members. Genes: efp (EZ315_06150, A0A4Z0V9S3)
